One subsystem of EMBL GEMs Staphylococcus microti DSM 22147, a genome-scale metabolic model of Staphylococcus microti DSM 22147: 85 reactions and 39 genes.
The model file names no subsystems; reactions are grouped by the subsystem or pathway that their identifiers have in BiGG, VMH, KEGG or MetaCyc, so a group may be only a fragment of its pathway.

- 2',3'-Cyclic CMP + H2O → 3'-cmp + H+ in the periplasm. 2',3'-cyclic-nucleotide phosphodiesterase (CMP) (periplasm) (EC 3.1.4.16), encoded by WP_044360597.1.
- 3'-cmp + H2O → Cytidine + Phosphate in the periplasm. 3'-nucleotidase (CMP) (periplasm) (EC 3.1.3.6), encoded by WP_044360597.1.
- 2',3'-Cyclic GMP + H2O → 3'-GMP + H+ in the periplasm. 2',3'-cyclic-nucleotide phosphodiesterase (GMP) (periplasm) (EC 3.1.4.16), encoded by WP_044360597.1.
- 3'-GMP + H2O → Guanosine + Phosphate in the periplasm. 3'-nucleotidase (GMP) (periplasm) (EC 3.1.3.6), encoded by WP_044360597.1.
- AMP + ATP ⇌ 2 ADP in the cytosol. Adenylate kinase (EC 2.7.4.3), encoded by WP_044359543.1.
- ATP → CAMP + Diphosphate in the cytosol. Adenylate cyclase (EC 4.6.1.1), no gene assigned.
- CAMP + H2O → AMP + H+ in the cytosol. 3',5'-cyclic-nucleotide phosphodiesterase (EC 3.1.4.53), encoded by WP_044358680.1.
- ATP + H+ + H2O → ITP + Ammonium in the cytosol. ATP amine hydrolysis (spontaneous) (EC 3.5.4.18), spontaneous (no gene).
- H2O + ITP → H+ + IDP + Phosphate in the cytosol. Nucleoside-triphosphatase (ITP) (EC 3.6.1.5), encoded by WP_044360798.1.
- H2O + ITP → H+ + IMP + Diphosphate in the cytosol. Nucleoside triphosphate pyrophosphorylase (itp) (EC 3.6.1.8), encoded by WP_044359810.1 or WP_044361569.1.
- H2O + IMP → Inosine + Phosphate in the cytosol. 5'-nucleotidase (IMP) (EC 3.1.3.5), encoded by WP_044358541.1.
- H2O + Inosine → Hypoxanthine + D-Ribose in the cytosol. Inosine hydrolase (EC 3.2.2.8), encoded by WP_044360173.1.
- Hypoxanthine + 5-Phospho-alpha-D-ribose 1-diphosphate → IMP + Diphosphate in the cytosol. Hypoxanthine phosphoribosyltransferase (Hypoxanthine) (EC 2.4.2.8), encoded by WP_044361563.1.
- Deoxyinosine + Phosphate ⇌ 2-Deoxy-D-ribose 1-phosphate + Hypoxanthine in the cytosol. Purine-nucleoside phosphorylase (Deoxyinosine) (EC 2.4.2.4), no gene assigned.
- Deoxyuridine + Phosphate ⇌ 2-Deoxy-D-ribose 1-phosphate + Uracil in the cytosol. Deoxyuridine phosphorylase (EC 2.4.2.4), encoded by WP_044358478.1 or WP_044361643.1 or WP_044361644.1.
- Deoxyadenosine + Phosphate ⇌ 2-Deoxy-D-ribose 1-phosphate + Adenine in the cytosol. Purine-nucleoside phosphorylase (Deoxyadenosine) (EC 2.4.2.1), encoded by WP_044358478.1 or WP_044361643.1.
- Phosphate + Thymidine ⇌ 2-Deoxy-D-ribose 1-phosphate + Thymine in the cytosol. Thymidine phosphorylase (EC 2.4.2.4), encoded by WP_044361644.1.
- Adenine + 5-Phospho-alpha-D-ribose 1-diphosphate → AMP + Diphosphate in the cytosol. Adenine phosphoribosyltransferase (EC 2.4.2.8), encoded by WP_044360243.1.
- Adenosine + Phosphate ⇌ Adenine + Alpha-D-Ribose 1-phosphate in the cytosol. Purine-nucleoside phosphorylase (Adenosine) (EC 2.4.2.1), encoded by WP_044358478.1 or WP_044361643.1.
- Phosphate + Uridine ⇌ Alpha-D-Ribose 1-phosphate + Uracil in the cytosol. Pyrimidine-nucleoside phosphorylase (uracil) (EC 2.4.2.3), encoded by WP_044361644.1.
- 5-Phospho-alpha-D-ribose 1-diphosphate + Uracil → Diphosphate + UMP in the cytosol. Uracil phosphoribosyltransferase (EC 2.4.2.9), encoded by WP_044359157.1 or WP_044359754.1.
- H2O + UMP → Phosphate + Uridine in the cytosol. 5'-nucleotidase (UMP) (EC 3.1.3.5), encoded by WP_044358541.1 or WP_044360387.1.
- ATP + Uridine → ADP + H+ + UMP in the cytosol. Uridine kinase  ATPUridine (EC 2.7.1.48), encoded by WP_044360284.1.
- ATP + UMP ⇌ ADP + UDP in the cytosol. UMP kinase (EC 2.7.4.4), encoded by WP_044358877.1.
- GTP + Uridine → GDP + H+ + UMP in the cytosol. Uridine kinase (GTP:Uridine) (EC 2.7.1.48), encoded by WP_044360284.1.
- ATP + CMP ⇌ ADP + CDP in the cytosol. Cytidylate kinase (CMP) (EC 2.7.4.25), encoded by WP_044358877.1.
- ATP + CDP ⇌ ADP + CTP in the cytosol. Nucleoside-diphosphate kinase (ATP:CDP) (EC 2.7.4.6), encoded by WP_044358867.1.
- CTP + H2O → CDP + H+ + Phosphate in the cytosol. Nucleoside-triphosphatase (CTP) (EC 3.6.1.5), encoded by WP_044360798.1.
- CDP + Reduced thioredoxin → DCDP + H2O + Oxidized thioredoxin in the cytosol. Ribonucleoside-diphosphate reductase (CDP) (EC 1.17.4.1), encoded by WP_044359816.1 or (WP_044358693.1 and WP_044358752.1).
- ATP + DCMP ⇌ ADP + DCDP in the cytosol. Cytidylate kinase (dCMP) (EC 2.7.4.25), encoded by WP_044358877.1.
- ATP + DCDP ⇌ ADP + DCTP in the cytosol. Nucleoside-diphosphate kinase (ATP:dCDP) (EC 2.7.4.6), encoded by WP_044358867.1.
- DCTP + H2O → DCMP + H+ + Diphosphate in the cytosol. Nucleoside triphosphate pyrophosphorylase (dctp) (EC 3.6.1.65), encoded by WP_044361569.1.
- DCMP + H2O → Deoxycytidine + Phosphate in the cytosol. 5'-nucleotidase (dCMP) (EC 3.1.3.89), encoded by WP_044358541.1 or WP_044358665.1.
- CTP + H2O → CMP + H+ + Diphosphate in the cytosol. Nucleoside triphosphate pyrophosphorylase (ctp) (EC 3.6.1.8), encoded by WP_044361569.1.
- CTP + Reduced thioredoxin → DCTP + H2O + Oxidized thioredoxin in the cytosol. Ribonucleoside triphosphate reductase  CTP (EC 1.17.4.2), encoded by WP_044360156.1 or WP_044360951.1 or WP_044361229.1.
- GTP + H+ + H2O → Ammonium + XTP in the cytosol. GTP amine hydrolysis (spontaneous), spontaneous (no gene).
- H2O + XTP → H+ + Diphosphate + Xanthosine 5'-phosphate in the cytosol. Nucleoside triphosphate pyrophosphorylase (xtp) (EC 3.6.1.66), encoded by WP_044359810.1.
- H2O + Xanthosine 5'-phosphate → Phosphate + Xanthosine in the cytosol. 5'-nucleotidase (XMP) (EC 3.1.3.5), encoded by WP_044358541.1.
- H2O + Xanthosine → D-Ribose + Xanthine in the cytosol. Xanthosine hydrolase (EC 3.2.2.1), encoded by WP_044360173.1.
- 5-Phospho-alpha-D-ribose 1-diphosphate + Xanthine → Diphosphate + Xanthosine 5'-phosphate in the cytosol. Xanthine phosphoribosyltransferase (EC 2.4.2.8), encoded by WP_044360110.1.
- Guanine + 5-Phospho-alpha-D-ribose 1-diphosphate → GMP + Diphosphate in the cytosol. Guanine phosphoribosyltransferase (EC 2.4.2.8), encoded by WP_044360243.1.
- ATP + GMP ⇌ ADP + GDP in the cytosol. Guanylate kinase (GMP:ATP) (EC 2.7.4.8), encoded by WP_044359736.1.
- GMP + H2O → Guanosine + Phosphate in the cytosol. 5'-nucleotidase (GMP) (EC 3.1.3.5), encoded by WP_044358541.1.
- ATP + Guanosine → ADP + GMP + H+ in the cytosol. Guanosine kinase (EC 2.7.1.73), no gene assigned.
- ATP + GDP ⇌ ADP + GTP in the cytosol. Nucleoside-diphosphate kinase (ATP:GDP) (EC 2.7.4.6), encoded by WP_044358867.1.
- ATP + UDP ⇌ ADP + UTP in the cytosol. Nucleoside-diphosphate kinase (ATP:UDP) (EC 2.7.4.6), encoded by WP_044358867.1.
- H2O + UTP → H+ + Diphosphate + UMP in the cytosol. Nucleoside triphosphate pyrophosphorylase (utp) (EC 3.6.1.8), encoded by WP_044361569.1.
- Reduced thioredoxin + UTP → DUTP + H2O + Oxidized thioredoxin in the cytosol. Ribonucleoside triphosphate reductase  UTP (EC 1.17.4.2), encoded by WP_044360156.1 or WP_044360951.1 or WP_044361229.1.
- ATP + DUDP ⇌ ADP + DUTP in the cytosol. Nucleoside-diphosphate kinase (ATP:dUDP) (EC 2.7.4.6), encoded by WP_044358867.1.
- ATP + H+ + Nicotinate D-ribonucleotide ⇌ Deamino-NAD+ + Diphosphate in the cytosol. Nicotinate-nucleotide adenylyltransferase (EC 2.7.7.18), encoded by WP_044361102.1.
- CMP + H2O → Cytidine + Phosphate in the cytosol. 5'-nucleotidase (CMP) (EC 3.1.3.91), encoded by WP_044358541.1.
- Cytidine + H+ + H2O → Ammonium + Uridine in the cytosol. Cytidine deaminase (EC 3.5.4.5), encoded by WP_044361132.1.
- Cytidine + GTP → CMP + GDP + H+ in the cytosol. Cytidine kinase (GTP) (EC 2.7.1.48), encoded by WP_044360284.1.
- AMP + H2O → Adenosine + Phosphate in the cytosol. 5'-nucleotidase (AMP) (EC 3.1.3.5), encoded by WP_044358541.1.
- Adenosine + H+ + H2O → Inosine + Ammonium in the cytosol. Adenosine deaminase (EC 3.5.4.4), encoded by WP_044360121.1.
- Adenosine + ATP → ADP + AMP + H+ in the cytosol. Adenosine kinase (EC 2.7.1.74), encoded by WP_044359270.1.
- GTP + H2O → GDP + H+ + Phosphate in the cytosol. Nucleoside-triphosphatase (GTP) (EC 3.6.5.6), encoded by WP_044360798.1.
- GTP + H2O → GMP + H+ + Diphosphate in the cytosol. Nucleoside triphosphate pyrophosphorylase (gtp) (EC 3.6.1.8), encoded by WP_044358611.1 or WP_044361305.1 or WP_044361569.1.
- ATP + H2O → AMP + H+ + Diphosphate in the cytosol. Nucleoside triphosphate pyrophosphorylase (atp) (EC 3.6.1.8), encoded by WP_044361569.1.
- ADP + Reduced thioredoxin → DADP + H2O + Oxidized thioredoxin in the cytosol. Ribonucleoside-diphosphate reductase (ADP) (EC 1.17.4.1), encoded by WP_044359816.1 or (WP_044358693.1 and WP_044358752.1).
- ATP + DAMP ⇌ ADP + DADP in the cytosol. Deoxyadenylate kinase (EC 2.7.4.3), encoded by WP_044358857.1.
- ATP + DADP ⇌ ADP + DATP in the cytosol. Nucleoside-diphosphate kinase (ATP:dADP) (EC 2.7.4.6), encoded by WP_044358867.1.
- DATP + H+ + H2O → DITP + Ammonium in the cytosol. DATP amine hydrolysis (spontaneous), spontaneous (no gene).
- DITP + H2O → DIMP + H+ + Diphosphate in the cytosol. Nucleoside triphosphate pyrophosphorylase (ditp) (EC 3.6.1.66), encoded by WP_044359810.1 or WP_044361569.1.
- DIMP + H2O → Deoxyinosine + Phosphate in the cytosol. 5'-nucleotidase (dIMP), encoded by WP_044358665.1.
- DATP + H2O → DAMP + H+ + Diphosphate in the cytosol. Nucleoside triphosphate pyrophosphorylase (datp) (EC 3.6.1.19), encoded by WP_044361569.1.
- DAMP + H2O → Deoxyadenosine + Phosphate in the cytosol. 5'-nucleotidase (dAMP) (EC 3.1.3.89), encoded by WP_044358541.1 or WP_044358665.1.
- Deoxyadenosine + H+ + H2O → Deoxyinosine + Ammonium in the cytosol. Deoxyadenosine deaminase (EC 3.5.4.4), encoded by WP_044360121.1.
- GDP + Reduced thioredoxin → DGDP + H2O + Oxidized thioredoxin in the cytosol. Ribonucleoside-diphosphate reductase (GDP) (EC 1.17.4.1), encoded by WP_044359816.1 or (WP_044358693.1 and WP_044358752.1).
- ATP + DGMP ⇌ ADP + DGDP in the cytosol. Deoxyguanylate kinase (dGMP:ATP) (EC 2.7.4.8), encoded by WP_044359736.1.
- ATP + DGDP ⇌ ADP + DGTP in the cytosol. Nucleoside-diphosphate kinase (ATP:dGDP) (EC 2.7.4.6), encoded by WP_044358867.1.
- DGTP + H2O → DGMP + H+ + Diphosphate in the cytosol. Nucleoside triphosphate pyrophosphorylase (dgtp) (EC 3.6.1.19), encoded by WP_044358611.1 or WP_044361305.1 or WP_044361569.1.
- DGMP + H2O → Deoxyguanosine + Phosphate in the cytosol. 5'-nucleotidase (dGMP) (EC 3.1.3.89), encoded by WP_044358541.1 or WP_044358665.1.
- Reduced thioredoxin + UDP → DUDP + H2O + Oxidized thioredoxin in the cytosol. Ribonucleoside-diphosphate reductase (UDP) (EC 1.17.4.1), encoded by WP_044359816.1 or (WP_044358693.1 and WP_044358752.1).
- ATP + DUMP ⇌ ADP + DUDP in the cytosol. Uridylate kinase (dUMP) (EC 2.7.4.9), encoded by WP_044358768.1.
- ATP + Reduced thioredoxin → DATP + H2O + Oxidized thioredoxin in the cytosol. Ribonucleoside triphosphate reductase  ATP (EC 1.17.4.2), encoded by WP_044360156.1 or WP_044360951.1 or WP_044361229.1.
- GTP + Reduced thioredoxin → DGTP + H2O + Oxidized thioredoxin in the cytosol. Ribonucleoside triphosphate reductase  GTP (EC 1.17.4.2), encoded by WP_044360156.1 or WP_044360951.1 or WP_044361229.1.
- ATP + DTMP ⇌ ADP + DTDP in the cytosol. DTMP kinase (EC 2.7.4.9), encoded by WP_044361601.1.
- ATP + DTDP ⇌ ADP + DTTP in the cytosol. Nucleoside-diphosphate kinase (ATP:dTDP) (EC 2.7.4.6), encoded by WP_044358867.1.
- DTTP + H2O → DTMP + H+ + Diphosphate in the cytosol. Nucleoside triphosphate pyrophosphorylase (dttp) (EC 3.6.1.19), encoded by WP_044361569.1.
- DTMP + H2O → Phosphate + Thymidine in the cytosol. 5'-nucleotidase (dTMP) (EC 3.1.3.89), encoded by WP_044358541.1 or WP_044358665.1 or WP_044360387.1.
- ATP + Thymidine → ADP + DTMP + H+ in the cytosol. Thymidine kinase (ATP:thymidine) (EC 2.7.1.21), encoded by WP_044359148.1.
- ATP + Deoxyuridine → ADP + DUMP + H+ in the cytosol. Deoxyuridine kinase (ATP:Deoxyuridine) (EC 2.7.1.21), encoded by WP_044359148.1.
- DUMP + H2O → Deoxyuridine + Phosphate in the cytosol. 5'-nucleotidase (dUMP) (EC 3.1.3.89), encoded by WP_044358541.1 or WP_044358665.1 or WP_044360387.1.
- DUMP + 5,10-Methylenetetrahydrofolate → 7,8-Dihydrofolate + DTMP in the cytosol. Thymidylate synthase (EC 2.1.1.45), encoded by WP_044361783.1.

Genes: WP_044360597.1, WP_044360121.1, WP_044359543.1, WP_044359270.1, WP_044360243.1, WP_044361132.1, WP_044360284.1, WP_044358877.1, WP_044358857.1, WP_044359736.1, WP_044361601.1, WP_044359148.1, WP_044358478.1, WP_044361643.1, WP_044361644.1, WP_044361563.1, WP_044360173.1, WP_044358867.1, WP_044361102.1, WP_044358541.1, WP_044358665.1, WP_044360387.1, WP_044360798.1, WP_044358611.1, WP_044361305.1, WP_044361569.1, WP_044359810.1, WP_044358680.1, WP_044359816.1, WP_044358693.1, WP_044358752.1, WP_044360156.1, WP_044360951.1, WP_044361229.1, WP_044361783.1, WP_044359157.1, WP_044359754.1, WP_044358768.1, WP_044360110.1

Subsystem: Nucleotide Salvage Pathway